One subsystem of AGORA2 Streptococcus timonensis CSUR P2915, a genome-scale metabolic model of Streptococcus timonensis CSUR P2915, version 2.01: 3 reactions and 3 genes.

1. biotin-[acetyl-CoA-carboxylase] ligase, irreversible, EC 6.2.1.11, 6.3.4.9, 6.3.4.10, 6.3.4.11, 6.3.4.15
   Biotinyl-5-AMP + Diphosphate → ATP + Biotin + proton  (cytosol)
   Genes: BQ2679_RS04395

2. Holocarboxylase Synthestase (Biotin Protein Ligase)
   Apocarboxylase (Lys residue) + Biotinyl-5-AMP → AMP + Holocarboxylase (biotin covalent bound to Lys residue of apoC) + proton  (cytosol)
   Genes: BQ2679_RS04395

3. biotin-carboxyl-carrier-protein:carbon-dioxide ligase (ADP-forming)
   Holocarboxylase (biotin covalent bound to Lys residue of apoC) + ATP + Bicarbonate → ADP + Carboxybiotin-carboxyl-carrier protein + proton + hydrogenphosphate  (cytosol)
   Genes: BQ2679_RS03950 and BQ2679_RS03960 and BQ2679_RS04395

Subsystem: Biotin metabolism